A KEGG organism pathway
Organism: Peterkaempfera bronchialis (Prokaryotes > Bacteria > Actinomycetota > Peterkaempfera)
Projected from a reference pathway through KEGG orthologs, so not all of it need apply to this organism.

## Reactions
5-Aminopentanoate <=> 5-Oxopentanoate. 5-Aminopentanoate + 2-Oxoglutarate <=> 5-Oxopentanoate + L-Glutamate (R02274, EC 2.6.1.48). Catalysed by 4-aminobutyrate aminotransferase / (S)-3-amino-2-methylpropionate transaminase / 5-aminovalerate transaminase: gabT (C7M71_021835), gabT (C7M71_026245).
5-Oxopentanoate <=> Glutarate. 5-Oxopentanoate + NAD+ + H2O <=> Glutarate + NADH + H+ (R02401, EC 1.2.1.20). Catalysed by succinate-semialdehyde dehydrogenase / glutarate-semialdehyde dehydrogenase: C7M71_012915, C7M71_011525, C7M71_029965.
(S)-2-Hydroxyglutarate => 2-Oxoglutarate. (S)-2-Hydroxyglutarate + Quinone <=> 2-Oxoglutarate + Hydroquinone (R12217, EC 1.1.5.13). Catalysed by (S)-2-hydroxyglutarate dehydrogenase: C7M71_013735.
Glutaryl-CoA => Crotonoyl-CoA. Glutaryl-CoA + Electron-transferring flavoprotein <=> Crotonoyl-CoA + Reduced electron-transferring flavoprotein + CO2 (R02488, EC 1.3.8.6). Catalysed by glutaryl-CoA dehydrogenase: C7M71_026230.
Crotonoyl-CoA => (S)-3-Hydroxybutanoyl-CoA. (S)-3-Hydroxybutanoyl-CoA <=> Crotonoyl-CoA + H2O (R03026, EC 4.2.1.17). Catalysed by enoyl-CoA hydratase: C7M71_021060.
Acetoacetyl-CoA => Acetyl-CoA. 2 Acetyl-CoA <=> CoA + Acetoacetyl-CoA (R00238, EC 2.3.1.9). Catalysed by acetyl-CoA C-acetyltransferase: C7M71_000390, C7M71_020865, C7M71_000500, C7M71_007390, C7M71_019095, C7M71_030340, C7M71_026850.
Enzyme N6-(dihydrolipoyl)lysine => Enzyme N6-(lipoyl)lysine. Enzyme N6-(dihydrolipoyl)lysine + NAD+ <=> Enzyme N6-(lipoyl)lysine + NADH + H+ (R07618, EC 1.8.1.4). Catalysed by dihydrolipoyl dehydrogenase: lpdA (C7M71_018375), lpdA (C7M71_006665).
4-Trimethylammoniobutanal => 4-Trimethylammoniobutanoate. 4-Trimethylammoniobutanal + NAD+ + H2O <=> 4-Trimethylammoniobutanoate + NADH + H+ (R03283, EC 1.2.1.3). Catalysed by aldehyde dehydrogenase (NAD+): C7M71_011010, C7M71_029985.

This pathway is Lysine degradation - Peterkaempfera bronchialis.
KEGG pathway stri00310
Class: Metabolism > Amino acid metabolism
